One subsystem of EMBL GEMs Mycobacterium doricum DSM 44339, a genome-scale metabolic model of Mycobacterium doricum DSM 44339: 3 reactions and 2 genes.
The model file names no subsystems; reactions are grouped by the subsystem or pathway that their identifiers have in BiGG, VMH, KEGG or MetaCyc, so a group may be only a fragment of its pathway.

1. HSDx, EC 1.1.1.3
   L-Homoserine + NAD+ <-> L-Aspartate 4-semialdehyde + H+ + NADH  (cytosol)
   Genes: WP_085188629.1

2. L-allo-Threonine Aldolase, EC 4.1.2.5
   L-Allo-threonine -> Acetaldehyde + Glycine  (cytosol)
   Genes: WP_085191724.1

3. Threonine aldolase, EC 4.1.2.5
   L-Threonine -> Acetaldehyde + Glycine  (cytosol)
   Genes: WP_085191724.1

Genes: WP_085188629.1, WP_085191724.1

Subsystem: Glycine, serine, alanine, and threonine metabolism